Pathway: Various types of N-glycan biosynthesis - Trachemys scripta elegans (red-eared slider)
KEGG pathway tst00513
Organism: Trachemys scripta elegans (red-eared slider) (Eukaryotes > Animals > Reptiles > Testudines)
Genes are placed on KEGG's reference pathway by orthology. The organism may not use every step.
Class: Metabolism > Glycan biosynthesis and metabolism

Reactions
* (Glc)3 (GlcNAc)2 (Man)9 (PP-Dol)1 + Protein asparagine => Dolichyl diphosphate + (Glc)3 (GlcNAc)2 (Man)9 (Asn)1. Protein asparagine + G00008 <=> Dolichyl diphosphate + G00009 (R05976, EC 2.4.99.18). Catalysed by dolichyl-diphosphooligosaccharide---protein glycosyltransferase: STT3A (117868566), STT3B (117872413); dolichyl-diphosphooligosaccharide---protein glycosyltransferase subunit 1 (ribophorin I): RPN1 (117880263); dolichyl-diphosphooligosaccharide---protein glycosyltransferase subunit 2 (ribophorin II): RPN2 (117885928); dolichyl-diphosphooligosaccharide---protein glycosyltransferase subunit DDOST/WBP1: DDOST (117867986); dolichyl-diphosphooligosaccharide---protein glycosyltransferase subunit MAGT1/TUSC3: TUSC3 (117878297), MAGT1 (117882991); oligosaccharyltransferase complex subunit OSTC: OSTC (117878278); transmembrane protein 258: TMEM258 (117877431).
* (GlcNAc)2 (Man)9 (Asn)1 => (GlcNAc)2 (Man)8 (Asn)1. H2O + G00011 <=> D-Mannose + G10694 (R06722, EC 3.2.1.209). Catalysed by endoplasmic reticulum Man9GlcNAc2 1,2-alpha-mannosidase: MAN1B1 (117889404).
* (GlcNAc)2 (Man)8 (Asn)1 => (GlcNAc)2 (Man)5 (Asn)1. G10694 + 3 H2O <=> G00012 + 3 D-Mannose (R12479, EC 3.2.1.113). Catalysed by mannosyl-oligosaccharide alpha-1,2-mannosidase: MAN1C1 (117868142), MAN1A1 (117874986), MAN1A2 (117886191).
* (GlcNAc)3 (Man)5 (Asn)1 => (GlcNAc)3 (Man)3 (Asn)1. G00013 + 2 H2O <=> G00014 + 2 alpha-D-Mannose (R05984, EC 3.2.1.114). Catalysed by alpha-mannosidase II: MAN2A1 (117878692), MAN2A2 (117884331).
* (GlcNAc)3 (Man)3 (Asn)1 => (GlcNAc)4 (Man)3 (Asn)1. UDP-N-acetyl-D-glucosamine + G00014 <=> UDP + G00015 (R05985, EC 2.4.1.143). Catalysed by alpha-1,6-mannosyl-glycoprotein beta-1,2-N-acetylglucosaminyltransferase: MGAT2 (117876098).
* (GlcNAc)4 (Man)3 (Asn)1 => Core fucose. GDP-L-fucose + G00015 <=> GDP + Core fucose (R05988, EC 2.4.1.68). Catalysed by glycoprotein 6-alpha-L-fucosyltransferase: FUT8 (117876898).
* Core fucose => (Gal)2 (GlcNAc)4 (LFuc)1 (Man)3 (Asn)1. 2 UDP-D-galactose + Core fucose <=> 2 UDP + G00017 (R05989, EC 2.4.1.38). Catalysed by beta-1,4-galactosyltransferase 1: B4GALT1 (117878876); beta-1,4-galactosyltransferase 2: B4GALT2 (117881649); beta-1,4-galactosyltransferase 3: B4GALT3 (117869500), 117870594, 117870597, 117886855.
* (GlcNAc)3 (Man)3 (Asn)1 => (GlcNAc)3 (LFuc)1 (Man)3 (Asn)1. GDP-L-fucose + G00014 <=> GDP + G10770 (R09319, EC 2.4.1.68). Catalysed by glycoprotein 6-alpha-L-fucosyltransferase: FUT8.
* (Gal)1 (GlcNAc)3 (LFuc)1 (Man)3 (Asn)1 => (Gal)1 (GlcNAc)2 (LFuc)1 (Man)3 (Asn)1. G13057 + H2O <=> N-Acetyl-D-glucosamine + G13058 (R09323, EC 3.2.1.52). Catalysed by hexosaminidase: 117884042, HEXD (117887121).
* UDP-N-acetyl-D-glucosamine + N-Acetyl-D-glucosaminyldiphosphodolichol <=> UDP + N,N'-Chitobiosyldiphosphodolichol (R05970, EC 2.4.1.141). Catalysed by beta-1,4-N-acetylglucosaminyltransferase: 117882743; beta-1,4-N-acetylglucosaminyltransferase: ALG14 (117881702).
* GDP-D-mannose + N,N'-Chitobiosyldiphosphodolichol <=> GDP + G00003 (R05972, EC 2.4.1.142). Catalysed by beta-1,4-mannosyltransferase: ALG1 (117883954).
* GDP-D-mannose + G00003 <=> GDP + G00004 (R05973, EC 2.4.1.132). Catalysed by alpha-1,3/alpha-1,6-mannosyltransferase: ALG2 (117872687).
* UDP-N-acetyl-D-glucosamine + G00015 <=> UDP + G00020 (R05987, EC 2.4.1.145). Catalysed by alpha-1,3-mannosylglycoprotein beta-1,4-N-acetylglucosaminyltransferase A/B: MGAT4A (117870694), MGAT4D (117878509), MGAT4B (117881193).
* G00005 + GDP-D-mannose <=> G10526 + GDP (R06127, EC 2.4.1.131). Catalysed by alpha-1,2-mannosyltransferase: ALG11 (117870999).
* G10526 + GDP-D-mannose <=> G00006 + GDP (R06128, EC 2.4.1.131). Catalysed by alpha-1,2-mannosyltransferase: ALG11.
* GDP-D-mannose + G00004 <=> GDP + G00005 (R06238, EC 2.4.1.257). Catalysed by alpha-1,3/alpha-1,6-mannosyltransferase: ALG2.
* Dolichyl phosphate D-mannose + G00006 <=> Dolichyl phosphate + G10595 (R06258, EC 2.4.1.258). Catalysed by alpha-1,3-mannosyltransferase: ALG3 (117883346).
* Dolichyl phosphate D-mannose + G10596 <=> Dolichyl phosphate + G10597 (R06260, EC 2.4.1.260). Catalysed by alpha-1,6-mannosyltransferase: ALG12 (117875810).
* Dolichyl phosphate D-mannose + G10597 <=> Dolichyl phosphate + G00007 (R06261, EC 2.4.1.261). Catalysed by alpha-1,2-mannosyltransferase: 117868612.

Interactions and regulation (reference wiring, genes placed by orthology)
* MAN1B1 is linked to MAN1C1/MAN1A1/MAN1A2 (relation type not given).
* MAN2A1/MAN2A2 is linked to MGAT2 (relation type not given).

Other genes on the map
* ST3GAL3 (117881994): CMP-N-acetylneuraminate-beta-1,4-galactoside alpha-2,3-sialyltransferase isoform X1 [K00781; EC 2.4.3.6]
* B4GALNT3 (117882408): beta-1,4-N-acetylgalactosaminyltransferase 3 [K09656; EC 2.4.1.244]
* B4GALNT4 (117877383): N-acetyl-beta-glucosaminyl-glycoprotein 4-beta-N-acetylgalactosaminyltransferase 1 isoform X1 [K09657; EC 2.4.1.244]
* CHST8 (117886470): carbohydrate sulfotransferase 8 isoform X1 [K09672; EC 2.8.2.-]
* CHST9 (117873437): carbohydrate sulfotransferase 9 [K09673; EC 2.8.2.-]
* 117874525: carbohydrate sulfotransferase 9-like isoform X1 [K09673; EC 2.8.2.-]
* 117876135: carbohydrate sulfotransferase 9-like [K09673; EC 2.8.2.-]
* 117877373: carbohydrate sulfotransferase 9-like [K09673; EC 2.8.2.-]
* HEXB (117879480): beta-hexosaminidase subunit beta isoform X1 [K12373; EC 3.2.1.52]
* HEXA (117883745): beta-hexosaminidase subunit alpha [K12373; EC 3.2.1.52]
* MGAT4C (117869141): alpha-1,3-mannosyl-glycoprotein 4-beta-N-acetylglucosaminyltransferase C [K13748; EC 2.4.1.201, 2.4.1.145]
* 117876834: alpha-1,3-mannosyl-glycoprotein 4-beta-N-acetylglucosaminyltransferase C-like [K13748; EC 2.4.1.201, 2.4.1.145]
